Organism: Bacterioplanes sanyensis. Proteins placed by automatic annotation (unreviewed entries).

Sub-pathway: lipid IV(A) from (3R)-3-hydroxytetradecanoyl-[acyl-carrier-protein] and UDP-N-acetyl-alpha-D-glucosamine
Step 1 of 6: acyl-[acyl-carrier-protein]--UDP-N-acetylglucosamine O-acyltransferase (EC 2.3.1.129). Genes: lpxA (CHH28_11510, A0A222FM13)
  a (3R)-hydroxyacyl-[ACP] + UDP-N-acetyl-alpha-D-glucosamine = a UDP-3-O-[(3R)-3-hydroxyacyl]-N-acetyl-alpha-D-glucosamine + holo-[ACP] [RHEA:67812]
Step 2 of 6: UDP-3-O-acyl-N-acetylglucosamine deacetylase (EC 3.5.1.108). Genes: lpxC (CHH28_00275, A0A222FFD8)
  a UDP-3-O-[(3R)-3-hydroxyacyl]-N-acetyl-alpha-D-glucosamine + H2O = a UDP-3-O-[(3R)-3-hydroxyacyl]-alpha-D-glucosamine + acetate [RHEA:67816]
Step 4 of 6: UDP-2,3-diacylglucosamine diphosphatase (EC 3.6.1.54). Genes: lpxH (CHH28_15425, A0A222FLS3)
  UDP-2-N,3-O-bis[(3R)-3-hydroxytetradecanoyl]-alpha-D-glucosamine + H2O = 2-N,3-O-bis[(3R)-3-hydroxytetradecanoyl]-alpha-D-glucosaminyl 1-phosphate + UMP + 2 H(+) [RHEA:25213]
Step 6 of 6: tetraacyldisaccharide 4'-kinase (EC 2.7.1.130). Genes: lpxK (CHH28_15445, A0A222FNM5)
  a lipid A disaccharide + ATP = a lipid IVA + ADP + H(+) [RHEA:67840]

Pathway: lipid IV(A) biosynthesis (glycolipid biosynthesis) in Bacterioplanes sanyensis.
